Lysine degradation - Methanoplanus endosymbiosus
KEGG pathway mend00310
Organism: Methanoplanus endosymbiosus (Prokaryotes > Archaea > Methanobacteriota > Methanoplanus)
Derived from the reference map by orthology, which does not show that the pathway is active here.
Class: Metabolism > Amino acid metabolism

Reactions
  5-Oxopentanoate <=> Glutarate. 5-Oxopentanoate + NAD+ + H2O <=> Glutarate + NADH + H+ (R02401, EC 1.2.1.20). Catalysed by succinate-semialdehyde dehydrogenase / glutarate-semialdehyde dehydrogenase: L6E24_09160.
  Acetoacetyl-CoA => Acetyl-CoA. 2 Acetyl-CoA <=> CoA + Acetoacetyl-CoA (R00238, EC 2.3.1.9). Catalysed by acetyl-CoA C-acetyltransferase: L6E24_05775.
  L-Lysine <=> D-Lysine (R00460, EC 5.1.1.10). Catalysed by amino-acid racemase: L6E24_03980.
  L-Lysine <=> (3S)-3,6-Diaminohexanoate (R00461, EC 5.4.3.2). Catalysed by lysine 2,3-aminomutase: ablA (L6E24_07110).
